Chondroitin sulfate biosynthesis in Pogona vitticeps

Class: Glycan metabolism. Proteins placed by automatic annotation (unreviewed entries).

Member: protein xylosyltransferase (EC 2.4.2.26). Genes: XYLT1 (A0A6J0UD16)
  L-seryl-[protein] + UDP-alpha-D-xylose = 3-O-(beta-D-xylosyl)-L-seryl-[protein] + UDP + H(+) [RHEA:50192]
